MapMan bin: Photosynthesis > photophosphorylation > photosystem I > PS-I complex > component PsaC
Species: Triticum turgidum
Database: MapMan bin assignment (PLAZA 5.0)
Identifier: 1.1.4.2.3
Parent bin: Photosynthesis > photophosphorylation > photosystem I > PS-I complex

Genes assigned to this bin (5):
TRITD1Bv1G042870, TRITD3Bv1G004200, TRITD3Bv1G075940, TRITD3Bv1G094380, TRITD5Av1G142400
